D-ribose degradation in Actinokineospora terrae

Class: Carbohydrate metabolism. Proteins placed by automatic annotation (unreviewed entries).

Sub-pathway: D-ribose 5-phosphate from beta-D-ribopyranose
Step 2 of 2: ribokinase (EC 2.7.1.15). Genes: rbsK (SAMN04487818_11942, A0A1H9XRF2)
  D-ribose + ATP = D-ribose 5-phosphate + ADP + H(+) [RHEA:13697]
